Organism: Lactobacillus acetotolerans. Proteins placed by automatic annotation (unreviewed entries).

Member: N-acetylmuramic acid 6-phosphate etherase (EC 4.2.1.126). Genes: murQ (LBAT_0264, A0A0D6A1H0)
  N-acetyl-D-muramate 6-phosphate + H2O = N-acetyl-D-glucosamine 6-phosphate + (R)-lactate [RHEA:26410]

Pathway: N-acetylmuramate degradation (amino-sugar metabolism) in Lactobacillus acetotolerans.
